One subsystem of EMBL GEMs Sphingopyxis witflariensis DSM 14551, a genome-scale metabolic model of Sphingopyxis witflariensis DSM 14551: 5 reactions and 3 genes.
The model file names no subsystems; reactions are grouped by the subsystem or pathway that their identifiers have in BiGG, VMH, KEGG or MetaCyc, so a group may be only a fragment of its pathway.

- H2O + NAD+ + Propanal => 2 H+ + NADH + Propionate (n-C3:0) in the cytosol. Aldehyde dehydrogenase  propanal  NAD, encoded by WP_088473837.1.
- 2 Glyoxylate + H+ => CO2 + 2 Hydroxy 3 oxopropanoate in the cytosol. Glyoxalate carboligase (EC 4.1.1.47), no gene assigned.
- (R)-Glycerate + NAD+ <=> H+ + NADH + 2 Hydroxy 3 oxopropanoate in the cytosol. 2 hydroxy 3 oxopropionate reductase  NAD (EC 1.1.1, 1.1.1.60), encoded by WP_088473506.1.
- ATP + 2-Inosose => ADP + Dihydroxyacetone phosphate + 2 H+ + Malonate semialdehyde in the cytosol. Inositol catabolic reactions  lumped, no gene assigned.
- 2 H2O + Dextrin => 2 D-Glucose in the cytosol. Maltodextrin glucosidase  dextrin, encoded by WP_088474509.1.

Genes: WP_088473837.1, WP_088473506.1, WP_088474509.1

Subsystem: Carbohydrates and related molecules